Organism: Tortispora caseinolytica NRRL Y-17796. Proteins placed by automatic annotation (unreviewed entries).

Sub-pathway: S-methyl-5-thio-alpha-D-ribose 1-phosphate from S-methyl-5'-thioadenosine (phosphorylase route)
Step 1 of 1: S-methyl-5'-thioadenosine phosphorylase (EC 2.4.2.28). Genes: MEU1 (CANCADRAFT_2060, A0A1E4TEX6)
  S-methyl-5'-thioadenosine + phosphate = 5-(methylsulfanyl)-alpha-D-ribose 1-phosphate + adenine [RHEA:11852]

Sub-pathway: L-methionine from S-methyl-5-thio-alpha-D-ribose 1-phosphate
Step 1 of 6: S-methyl-5-thioribose-1-phosphate isomerase (EC 5.3.1.23). Genes: MRI1 (CANCADRAFT_148312, A0A1E4TA32)
  5-(methylsulfanyl)-alpha-D-ribose 1-phosphate = 5-(methylsulfanyl)-D-ribulose 1-phosphate [RHEA:19989]
Step 5 of 6: acireductone dioxygenase (Fe(2+)-requiring) (EC 1.13.11.54); acireductone dioxygenase (Ni(2+)-requiring) (EC 1.13.11.53). Genes: ADI1 (CANCADRAFT_104687, A0A1E4TEV1)
  1,2-dihydroxy-5-(methylsulfanyl)pent-1-en-3-one + O2 = 4-methylsulfanyl-2-oxobutanoate + formate + 2 H(+) [RHEA:24504]
  1,2-dihydroxy-5-(methylsulfanyl)pent-1-en-3-one + O2 = 3-(methylsulfanyl)propanoate + CO + formate + 2 H(+) [RHEA:14161]

Pathway: L-methionine biosynthesis via salvage pathway (amino-acid biosynthesis) in Tortispora caseinolytica NRRL Y-17796.
